Phosphatidylglycerol biosynthesis in Ferrimonas sediminum

Class: Phospholipid metabolism. Proteins placed by automatic annotation (unreviewed entries).

Sub-pathway: phosphatidylglycerol from CDP-diacylglycerol
Step 2 of 2: phosphatidylglycerophosphatase (EC 3.1.3.27). Genes: SAMN04488540_10432 (A0A1G8PP17)
  a 1,2-diacyl-sn-glycero-3-phospho-(1'-sn-glycero-3'-phosphate) + H2O = a 1,2-diacyl-sn-glycero-3-phospho-(1'-sn-glycerol) + phosphate [RHEA:33751]
